gluconeogenesis I

Organism: Elaeis guineensis
Source: OilpalmCyc enzyme list, placed on PMN pathways by enzyme name (computationally predicted pathway/genome database)

Identifier: GLUCONEO-PWY
Pathway class: Gluconeogenesis
Linked pathways: (S)-malate -> acetyl-CoA + H2O + glyoxylate => H+ + (S)-malate + coenzyme A
Evidence in the reference record: experimental

Summary (from the reference record of this pathway):
Gluconeogenesis is the generation of glucose from non-sugar carbon substrates like pyruvate, lactate, glycerol and a variety of amino acids. The conversion of amino acids into sugars occurs through the release of acetyl-CoA during their oxidation (e.g. fatty acid β-oxidation II (peroxisome)), which is then converted into oxaloacetate via the glyoxylate cycle. Pyruvate orthophosphate dikinase (PPDK), which catalyzes the conversion of pyruvate into phosphoenolpyruvate (PEP), is known for its role in C4 photosynthesis but has no established function in C3 plants. In Arabidopsis thaliana, one gene is thought to encode this enzyme. It has been proposed that it might provide a source of PEP to gluconeogenesis although this remains to be ascertained [PMID 16915520]. Although many of the steps in the gluconeogenesis pathways are shared with those of the glycolysis IV (plant cytosol), gluconeogenesis cannot be considered as a reversible occurrence of glycolysis because the three irreversible steps in glycolysis are bypassed in gluconeogenesis. Indeed, this mechanism ensures that both pathways do not function at the same time. One of these bypasses is the conversion step from fructose 1,6-bisphosphate to β-D-fructofuranose 6-phosphate: the glycolytic reaction is irreversibly catalyzed by phosphofructokinase, whereas, in gluconeogenesis, this is performed by a fructose-1.6-bisphosphatase. Further details concerning the regulation of gluconeogenesis/glycolysis can be found in. Note: The existence of this pathway in poplar has been computationally predicted. A preliminary review by a curator, based on various criteria, indicates that the pathway might be relevant in poplar. Nevertheless, the existence of this pathway in poplar has not been experimentally verified. For more information on the pathway please refer to the corresponding PlantCyc pathway linked to this page.

Reaction steps:
1. (S)-malate + NAD+ <=> oxaloacetate + NADH + H+ (EC 1.1.1.37; MALATE-DEH-RXN)
   enzyme: malate dehydrogenase, encoded by p5.00_sc00050_p0026, p5.00_sc00123_p0045, p5.00_sc00054_p0129, p5.00_sc00054_p0130, p5.00_sc00135_p0006, p5.00_sc00059_p0039, p5.00_sc00205_p0047, p5.00_sc00076_p0015, p5.00_sc00001_p0141, p5.00_sc00001_p0263, p5.00_sc00023_p0068, p5.00_sc00029_p0047, p5.00_sc00030_p0089, p5.00_sc00035_p0079, p5.00_sc00036_p0002, p5.00_sc02105_p0001
2. oxaloacetate + ATP <=> CO2 + phosphoenolpyruvate + ADP (EC 4.1.1.49; PEPCARBOXYKIN-RXN)
   enzyme: phosphoenolpyruvate carboxykinase (ATP), encoded by p5.00_sc00071_p0123, p5.00_sc00002_p0080, p5.00_sc00567_p0008
3. (S)-malate + NAD+ => pyruvate + CO2 + NADH (EC 1.1.1.38; 1.1.1.39-RXN)
   enzyme: malate dehydrogenase, NAD-requiring, encoded by p5.00_sc00187_p0030, p5.00_sc00002_p0127
4. (S)-malate + NADP+ => pyruvate + CO2 + NADPH (EC 1.1.1.40; MALIC-NADP-RXN)
   enzyme: malate dehydrogenase, encoded by p5.00_sc00050_p0026, p5.00_sc00123_p0045, p5.00_sc00054_p0129, p5.00_sc00054_p0130, p5.00_sc00135_p0006, p5.00_sc00059_p0039, p5.00_sc00205_p0047, p5.00_sc00076_p0015, p5.00_sc00001_p0141, p5.00_sc00001_p0263, p5.00_sc00023_p0068, p5.00_sc00029_p0047, p5.00_sc00030_p0089, p5.00_sc00035_p0079, p5.00_sc00036_p0002, p5.00_sc02105_p0001
5. H2O + pyruvate + ATP <=> 2 H+ + phosphate + phosphoenolpyruvate + AMP (EC 2.7.9.2; PEPSYNTH-RXN)
   no enzyme is linked to this step in the database
   follows step 3
6. phosphoenolpyruvate + H2O <=> 2-phospho-D-glycerate (EC 4.2.1.11; 2PGADEHYDRAT-RXN)
   enzyme: enolase, encoded by p5.00_sc30811_p0001, p5.00_sc00062_p0064, p5.00_sc00020_p0234, p5.00_sc00335_p0014, p5.00_sc00529_p0003, p5.00_sc00788_p0001, p5.00_sc00005_p0165, p5.00_sc00044_p0115
   follows step 2
7. 2-phospho-D-glycerate <=> 3-phospho-D-glycerate (EC 5.4.2.12; 3PGAREARR-RXN)
   enzyme: 2,3-bisphosphoglycerate-independent phosphoglycerate mutase, encoded by p5.00_sc00121_p0104, p5.00_sc00007_p0087, p5.00_sc00007_p0146, p5.00_sc00015_p0079, p5.00_sc00019_p0052, p5.00_sc00003_p0358, p5.00_sc00033_p0150
8. 3-phospho-D-glycerate + ATP <=> 3-phospho-D-glyceroyl phosphate + ADP (EC 2.7.2.3; PHOSGLYPHOS-RXN)
   enzyme: phosphoglycerate kinase, encoded by p5.00_sc00127_p0046, p5.00_sc00010_p0129, p5.00_sc00072_p0064, p5.00_sc00072_p0066, p5.00_sc00379_p0002, p5.00_sc00379_p0003
9. H+ + 3-phospho-D-glyceroyl phosphate + NADH <=> D-glyceraldehyde 3-phosphate + phosphate + NAD+ (EC 1.2.1.12; GAPOXNPHOSPHN-RXN)
   enzyme: glyceraldehyde-3-phosphate dehydrogenase, encoded by p5.00_sc04240_p0001, p5.00_sc00046_p0017, p5.00_sc04312_p0001, p5.00_sc00010_p0140, p5.00_sc00177_p0028, p5.00_sc00177_p0029, p5.00_sc00262_p0007, p5.00_sc00495_p0002, p5.00_sc00034_p0184, p5.00_sc00006_p0020, p5.00_sc00042_p0121
10. glycerone phosphate <=> D-glyceraldehyde 3-phosphate (EC 5.3.1.1; TRIOSEPISOMERIZATION-RXN)
   enzyme: triose-phosphate isomerase, encoded by p5.00_sc00069_p0064, p5.00_sc00013_p0162, p5.00_sc00014_p0040, p5.00_sc00003_p0027, p5.00_sc00099_p0042
   follows step 11
11. glycerone phosphate + D-glyceraldehyde 3-phosphate <=> β-D-fructofuranose 1,6-bisphosphate (EC 4.1.2.13; F16ALDOLASE-RXN)
   enzyme: fructose-bisphosphate aldolase, encoded by p5.00_sc00045_p0200, p5.00_sc00130_p0066, p5.00_sc00137_p0010, p5.00_sc00058_p0057, p5.00_sc00012_p0031, p5.00_sc00068_p0025, p5.00_sc00012_p0176, p5.00_sc00016_p0215, p5.00_sc00019_p0013, p5.00_sc00084_p0085, p5.00_sc00001_p0681, p5.00_sc00026_p0011, p5.00_sc00004_p0188
   follows step 9
12. β-D-fructofuranose 1,6-bisphosphate + H2O => β-D-fructofuranose 6-phosphate + phosphate (EC 3.1.3.11; F16BDEPHOS-RXN; location: periplasm (sensu Gram-negative Bacteria), cytosol)
   enzyme: fructose-1,6-bisphosphatase, encoded by p5.00_sc00010_p0167, p5.00_sc00080_p0081, p5.00_sc01038_p0004, p5.00_sc00043_p0040
13. β-D-fructofuranose 6-phosphate <=> α-D-glucose 6-phosphate (EC 5.3.1.9; PGLUCISOM-RXN)
   enzyme: glucose-6-phosphate isomerase, encoded by p5.00_sc03526_p0001, p5.00_sc00049_p0154, p5.00_sc00114_p0015, p5.00_sc00014_p0049, p5.00_sc00029_p0018

Genes (80): p5.00_sc00050_p0026, p5.00_sc00123_p0045, p5.00_sc00054_p0129, p5.00_sc00054_p0130, p5.00_sc00135_p0006, p5.00_sc00059_p0039, p5.00_sc00205_p0047, p5.00_sc00076_p0015, p5.00_sc00001_p0141, p5.00_sc00001_p0263, p5.00_sc00023_p0068, p5.00_sc00029_p0047, p5.00_sc00030_p0089, p5.00_sc00035_p0079, p5.00_sc00036_p0002, p5.00_sc02105_p0001, p5.00_sc00071_p0123, p5.00_sc00002_p0080, p5.00_sc00567_p0008, p5.00_sc00187_p0030, p5.00_sc00002_p0127, p5.00_sc30811_p0001, p5.00_sc00062_p0064, p5.00_sc00020_p0234, p5.00_sc00335_p0014, p5.00_sc00529_p0003, p5.00_sc00788_p0001, p5.00_sc00005_p0165, p5.00_sc00044_p0115, p5.00_sc00121_p0104, p5.00_sc00007_p0087, p5.00_sc00007_p0146, p5.00_sc00015_p0079, p5.00_sc00019_p0052, p5.00_sc00003_p0358, p5.00_sc00033_p0150, p5.00_sc00127_p0046, p5.00_sc00010_p0129, p5.00_sc00072_p0064, p5.00_sc00072_p0066, p5.00_sc00379_p0002, p5.00_sc00379_p0003, p5.00_sc04240_p0001, p5.00_sc00046_p0017, p5.00_sc04312_p0001, p5.00_sc00010_p0140, p5.00_sc00177_p0028, p5.00_sc00177_p0029, p5.00_sc00262_p0007, p5.00_sc00495_p0002, p5.00_sc00034_p0184, p5.00_sc00006_p0020, p5.00_sc00042_p0121, p5.00_sc00069_p0064, p5.00_sc00013_p0162, p5.00_sc00014_p0040, p5.00_sc00003_p0027, p5.00_sc00099_p0042, p5.00_sc00045_p0200, p5.00_sc00130_p0066, p5.00_sc00137_p0010, p5.00_sc00058_p0057, p5.00_sc00012_p0031, p5.00_sc00068_p0025, p5.00_sc00012_p0176, p5.00_sc00016_p0215, p5.00_sc00019_p0013, p5.00_sc00084_p0085, p5.00_sc00001_p0681, p5.00_sc00026_p0011, p5.00_sc00004_p0188, p5.00_sc00010_p0167, p5.00_sc00080_p0081, p5.00_sc01038_p0004, p5.00_sc00043_p0040, p5.00_sc03526_p0001, p5.00_sc00049_p0154, p5.00_sc00114_p0015, p5.00_sc00014_p0049, p5.00_sc00029_p0018
